One subsystem of AGORA2 Propionibacterium acidipropionici ATCC 4875, a genome-scale metabolic model of Propionibacterium acidipropionici ATCC 4875, version 2.01: 3 reactions and 2 genes.
Reactions are grouped by the subsystem they have in other AGORA2 strains.

1. Dimethylallyltranstransferase, EC 2.5.1.1
   Dimethylallyl diphosphate + Isopentenyl diphosphate -> Geranyl diphosphate + Diphosphate  (cytoplasm)
   Genes: g.25121.CDS.1406 and unknown genes

2. Geranyltranstransferase, EC 2.5.1.10
   Geranyl diphosphate + Isopentenyl diphosphate -> Farnesyl diphosphate + Diphosphate  (cytoplasm)
   Genes: g.25121.CDS.2795 or (g.25121.CDS.1406 and unknown genes

3. Farnesyltranstransferase, EC 2.5.1.29
   Farnesyl diphosphate + Isopentenyl diphosphate -> 2-trans,6-trans,10-trans-geranylgeranyl diphosphate(3-) + Diphosphate  (cytoplasm)
   Genes: g.25121.CDS.2795 or g.25121.CDS.1406

Subsystem: Cholesterol metabolism